MapMan bin: Phytohormone action > auxin > transport
Species: Micromonas commoda
Database: MapMan bin assignment (PLAZA 5.0)
Identifier: 11.2.4
Parent bin: Phytohormone action > auxin
Child terms with annotated genes: Phytohormone action > auxin > transport > auxin efflux transporter (PILS) (1)

Phytohormone action > auxin > transport > auxin efflux transporter (PILS) (1):
- MCO11G156
